Acetyl-CoA biosynthesis in Dendrosporobacter quercicolus

Class: Metabolic intermediate biosynthesis. Proteins placed by automatic annotation (unreviewed entries).

Sub-pathway: acetyl-CoA from acetate
Step 1 of 2: acetate kinase (EC 2.7.2.1). Genes: ackA (SAMN04488502_101263, A0A1G9L7G1)
  acetate + ATP = acetyl phosphate + ADP [RHEA:11352]
